Organism: Prasinoderma coloniale
Source: MapMan bin assignment (PLAZA 5.0)

Genes assigned to this bin (1):
- PRCOL_00002281

MapMan bin: Solute transport > carrier-mediated transport > phosphate transporter (PHT2)
Identifier: 24.2.17
Parent bin: Solute transport > carrier-mediated transport
